Fatty acid activation in Brevibacterium mcbrellneri ATCC 49030
Subsystem of EMBL GEMs Brevibacterium mcbrellneri ATCC 49030, a genome-scale metabolic model of Brevibacterium mcbrellneri ATCC 49030. It holds 3 reactions and 4 genes.
The model file names no subsystems; reactions are grouped by the subsystem or pathway that their identifiers have in BiGG, VMH, KEGG or MetaCyc, so a group may be only a fragment of its pathway.

1. Fatty acid  CoA ligase  hexadecanoate (FACOAL160), EC 6.2.1.3
   ATP + CoA + Hexadecanoate (n-C16:0) → AMP + Palmitoyl-CoA (n-C16:0CoA) + Diphosphate  (cytosol)
   Genes: WP_005881904.1 or WP_005882508.1 or WP_005884166.1 or WP_005884633.1

2. Fatty acid  CoA ligase  hexadecenoate (FACOAL161)
   ATP + CoA + Hexadecenoate (n-C16:1) → AMP + Hexadecenoyl-CoA (n-C16:1CoA) + Diphosphate  (cytosol)
   Genes: WP_005881904.1 or WP_005884166.1

3. Fatty acid  CoA ligase  octadecenoate (FACOAL181)
   ATP + CoA + Octadecenoate (n-C18:1) → AMP + Octadecenoyl-CoA (n-C18:1CoA) + Diphosphate  (cytosol)
   Genes: WP_005881904.1 or WP_005884166.1